Organism: Pseudomassariella vexata. Proteins placed by automatic annotation (unreviewed entries).

Sub-pathway: dUMP from dCTP (dUTP route)
Step 2 of 2: dUTP diphosphatase (EC 3.6.1.23). Genes: BCR38DRAFT_486461 (A0A1Y2DSF9)
  dUTP + H2O = dUMP + diphosphate + H(+) [RHEA:10248]

Pathway: dUMP biosynthesis (pyrimidine metabolism) in Pseudomassariella vexata.
